Organism: Methylorubrum extorquens AM1, genome GCF_000022685.1 (Alphaproteobacteria); 4 of 7 orthologous groups of one pathway present.

- Dcd, dCTP deaminase (COG0717; EC 3.5.4.13): MEXAM1_RS01355 (WP_003601770.1, 372 aa), MEXAM1_RS26750 (WP_012753684.1, 378 aa)
- Dut, dUTP pyrophosphatase (dUTPase) (COG0756; EC 3.6.1.23): MEXAM1_RS06770 (WP_003605413.1, 168 aa)
- ThyA, Thymidylate synthase (COG0207; EC 2.1.1.45): MEXAM1_RS13425 (WP_003597769.1, 264 aa)
- Tmk, Thymidylate kinase (COG0125; EC 2.7.4.9): MEXAM1_RS21655 (WP_003602062.1, 249 aa), MEXAM1_RS28030 (WP_012753905.1, 225 aa)
Not found in this genome: NrdD (COG1328), Dut2 (COG4508), ThyX (COG1351)

Pathway or system: Thymidylate biosynthesis.
